Organism: Clostridium taeniosporum. Proteins placed by automatic annotation (unreviewed entries).

Sub-pathway: (R)-pantoate from 3-methyl-2-oxobutanoate
Step 2 of 2: 2-dehydropantoate 2-reductase (EC 1.1.1.169). Genes: BGI42_05215 (A0A1D7XIJ5)
  (R)-pantoate + NADP(+) = 2-dehydropantoate + NADPH + H(+) [RHEA:16233]

Sub-pathway: beta-alanine from L-aspartate
Step 1 of 1: aspartate 1-decarboxylase (EC 4.1.1.11). Genes: panD (BGI42_07735, A0A1D7XKK2)
  L-aspartate + H(+) = beta-alanine + CO2 [RHEA:19497]

Sub-pathway: (R)-pantothenate from (R)-pantoate and beta-alanine
Step 1 of 1: pantoate--beta-alanine ligase (AMP-forming) (EC 6.3.2.1). Genes: panC (BGI42_07740, A0A1D7XKD3)
  (R)-pantoate + beta-alanine + ATP = (R)-pantothenate + AMP + diphosphate + H(+) [RHEA:10912]

Pathway: (R)-pantothenate biosynthesis (cofactor biosynthesis) in Clostridium taeniosporum.
